Phosphatidylethanolamine biosynthesis in Colletotrichum tanaceti

Class: Phospholipid metabolism. Proteins placed by automatic annotation (unreviewed entries).

Sub-pathway: phosphatidylethanolamine from CDP-diacylglycerol
Step 1 of 2: CDP-diacylglycerol--serine O-phosphatidyltransferase (EC 2.7.8.8). Genes: pps1 (CTA1_4840, A0A4V6DIY1)
  a CDP-1,2-diacyl-sn-glycerol + L-serine = a 1,2-diacyl-sn-glycero-3-phospho-L-serine + CMP + H(+) [RHEA:16913]
Step 2 of 2: phosphatidylserine decarboxylase (EC 4.1.1.65). Genes: psd1 (CTA1_10697, A0A4U6X7N7), psd3 (CTA1_7332, A0A4U6XEJ6)
  a 1,2-diacyl-sn-glycero-3-phospho-L-serine + H(+) = a 1,2-diacyl-sn-glycero-3-phosphoethanolamine + CO2 [RHEA:20828]

Not placed at a step:
Other members. Genes: CTA1_5293 (A0A4U6WZ55)
